# Ribosome - Dokdonella aquatica MW10
KEGG pathway daqt03010
Organism: Dokdonella aquatica MW10 (Prokaryotes > Bacteria > other Gammaproteobacteria > Lysobacterales)
Projected from a reference pathway through KEGG orthologs, so not all of it need apply to this organism.
Only part of this genome's gene assignments is listed here.
Class: Genetic Information Processing > Translation

[Genes]
- rplK (ACQQ2N_11340): large subunit ribosomal protein L11 [K02867]
- rpmB (ACQQ2N_02050): large subunit ribosomal protein L28 [K02902]
- rpmG (ACQQ2N_02055): large subunit ribosomal protein L33 [K02913]
- ykgO (ACQQ2N_10535): large subunit ribosomal protein L36 [K02919]
- rpsS (ACQQ2N_11415): small subunit ribosomal protein S19 [K02965]
